Chromatin organisation > post-translational histone modification > histone lysine methylation > COMPASS histone trimethylation complex > component ASH2
Brachypodium distachyon, MapMan bin assignment (PLAZA 5.0)

Identifier: 12.3.3.1.1
Parent bin: Chromatin organisation > post-translational histone modification > histone lysine methylation > COMPASS histone trimethylation complex

Genes assigned to this bin (2):
- LOC100829546 (protein TRAUCO)
- LOC100838419 (protein TRAUCO)
